Pathway: Oxidative phosphorylation - Yersinia entomophaga
KEGG pathway yeg00190
Organism: Yersinia entomophaga (Prokaryotes > Bacteria > Enterobacteria > Yersinia)
The steps and any description are KEGG's general ones. This genome's genes are matched to them by orthology.
Class: Metabolism > Energy metabolism

Reactions
- Succinate + Quinone => Fumarate + Hydroquinone. Quinone + Succinate <=> Hydroquinone + Fumarate (R02164, EC 1.3.5.1). Catalysed by succinate dehydrogenase flavoprotein subunit: sdhA (PL78_01445); succinate dehydrogenase iron-sulfur subunit: sdhB (PL78_01450); succinate dehydrogenase cytochrome b subunit: PL78_01435; succinate dehydrogenase membrane anchor subunit: sdhD (PL78_01440); succinate dehydrogenase flavoprotein subunit: PL78_08240; succinate dehydrogenase iron-sulfur subunit: PL78_08245; succinate dehydrogenase subunit C: PL78_08250; succinate dehydrogenase subunit D: PL78_08255.
- Ubiquinone + NADH + H+ => Ubiquinol + NAD+. Ubiquinone + NADH + H+ + 4 H+ <=> Ubiquinol + NAD+ + 4 H+ (R11945, EC 7.1.1.2). Catalysed by NADH-quinone oxidoreductase subunit A: PL78_16655; NADH-quinone oxidoreductase subunit B: PL78_16660; NADH-quinone oxidoreductase subunit E: PL78_16670; NADH-quinone oxidoreductase subunit F: PL78_16675; NADH-quinone oxidoreductase subunit G: PL78_16680; NADH-quinone oxidoreductase subunit H: PL78_16685; NADH-quinone oxidoreductase subunit I: PL78_16690; NADH-quinone oxidoreductase subunit J: PL78_16695; NADH-quinone oxidoreductase subunit K: PL78_16700; NADH-quinone oxidoreductase subunit L: PL78_16705; NADH-quinone oxidoreductase subunit M: PL78_16710; NADH-quinone oxidoreductase subunit N: PL78_16715; NADH-quinone oxidoreductase subunit C/D: PL78_16665.

Other genes on the map
- PL78_03185: NADH dehydrogenase [K03885; EC 1.6.5.9]
- PL78_00400: protoheme IX farnesyltransferase [K02257; EC 2.5.1.141]
- PL78_00405: hypothetical protein [K02300]
- PL78_00410: cytochrome o ubiquinol oxidase subunit III [K02299]
- PL78_00415: cytochrome o ubiquinol oxidase subunit I [K02298; EC 7.1.1.3]
- PL78_00420: ubiquinol oxidase subunit II [K02297; EC 7.1.1.3]
- PL78_01480: cytochrome d terminal oxidase subunit 1 [K00425; EC 7.1.1.7]
- PL78_04100: cytochrome D ubiquinol oxidase subunit I [K00425; EC 7.1.1.7]
- PL78_01485: cytochrome d ubiquinol oxidase subunit 2 [K00426; EC 7.1.1.7]
- PL78_04095: ubiquinol oxidase subunit II [K00426; EC 7.1.1.7]
- PL78_01490: cytochrome bd biosynthesis protein [K00424; EC 7.1.1.7]
- PL78_12570: ATP F0F1 synthase subunit alpha [K02111; EC 7.1.2.2, 7.2.2.1]
- PL78_12560: ATP synthase F0F1 subunit beta [K02112; EC 7.1.2.2, 7.2.2.1]
- PL78_12565: ATP F0F1 synthase subunit gamma [K02115]
- PL78_12575: ATP F0F1 synthase subunit delta [K02113]
- atpC (PL78_12555): ATP synthase F0F1 subunit epsilon [K02114]
- PL78_12590: ATP synthase F0F1 subunit A [K02108]
- PL78_12580: ATP F0F1 synthase subunit B [K02109]
- PL78_12585: ATP F0F1 synthase subunit C [K02110]
- PL78_12950: inorganic pyrophosphatase [K01507; EC 3.6.1.1]
- PL78_15690: polyphosphate kinase [K00937; EC 2.7.4.1]

Modules complete in this genome
- Fumarate reductase, prokaryotes (M00150)
- Cytochrome bd ubiquinol oxidase (M00153)
- NADH:quinone oxidoreductase, prokaryotes (M00144)
- Succinate dehydrogenase, prokaryotes (M00149)
- Cytochrome o ubiquinol oxidase (M00417)
- F-type ATPase, prokaryotes and chloroplasts (M00157)
